L-methionine biosynthesis via de novo pathway in Ostreococcus tauri

Class: Amino-acid biosynthesis. Proteins placed by automatic annotation (unreviewed entries).

Sub-pathway: L-homoserine from L-aspartate
Step 1 of 3: aspartate kinase (EC 2.7.2.4). Genes: OT_ostta01g01450 (A0A090N2N9)
  L-aspartate + ATP = 4-phospho-L-aspartate + ADP [RHEA:23776]
Step 1 of 3: aspartate kinase (EC 2.7.2.4); homoserine dehydrogenase (EC 1.1.1.3). Genes: OT_ostta09g03600 (A0A090MAN4)
  L-aspartate + ATP = 4-phospho-L-aspartate + ADP [RHEA:23776]
  L-homoserine + NADP(+) = L-aspartate 4-semialdehyde + NADPH + H(+) [RHEA:15761]
Step 3 of 3: homoserine dehydrogenase (EC 1.1.1.3). Genes: OT_ostta05g05000 (Q018A4)
  L-homoserine + NADP(+) = L-aspartate 4-semialdehyde + NADPH + H(+) [RHEA:15761]

Not placed at a step:
Other members. Genes: OT_ostta03g04670 (A0A090N305)
